One subsystem of Path2Models BMID000000141080, a genome-scale metabolic model of Picrophilus torridus (strain ATCC 700027 / DSM 9790 / JCM 10055 / NBRC 100828): 2 reactions and 1 gene.
The model assigns no subsystems; reactions are grouped by the KEGG pathway of their KEGG reaction, so a group may be only a fragment of its pathway. Arrows are two-way because the pipeline did not curate directions.

reaction | equation | compartment | EC | gene rule | PMID
2,5-dioxopentanoate:NADP+ 5-oxidoreductase | H2O + NADP(+) + 2,5-dioxopentanoate <-> 2 H(+) + 2-oxoglutarate + NADPH | intracellular | 1.2.1.-, 1.2.1.26, 1.2.1.3 | PTO0225 | -
D-Glucuronolactone:NAD+ oxidoreductase | 3 H(+) + NADH(2-) + D-glucarate <-> D-glucurono-6,3-lactone + 2 H2O + NAD(+) | intracellular | 1.2.1.3 | PTO0225 | -

Subsystem: Ascorbate and aldarate metabolism